Methylglyoxal degradation in Oecophyllibacter saccharovorans

Class: Secondary metabolite metabolism. Proteins placed by automatic annotation (unreviewed entries).

Sub-pathway: (R)-lactate from methylglyoxal
Step 1 of 2: lactoylglutathione lyase (EC 4.4.1.5). Genes: gloA (E3202_00150, A0A506UQ50)
  (R)-S-lactoylglutathione = methylglyoxal + glutathione [RHEA:19069]
Step 2 of 2: hydroxyacylglutathione hydrolase (EC 3.1.2.6). Genes: gloB (E3202_02865, A0A506US73)
  an S-(2-hydroxyacyl)glutathione + H2O = a 2-hydroxy carboxylate + glutathione + H(+) [RHEA:21864]
